Organism: Sulfurimicrobium lacus skT11, genome GCF_011764585.1 (Betaproteobacteria); 20 of 27 orthologous groups of one pathway present.

- FimT, Type IV pilus assembly protein FimT or FimU (COG4970): SKTS_RS06430 (WP_173069014.1, 174 aa)
- GspD, Type II/type III secretion systems/type IV pilus secretin GspD/PulD/PilQ/YscC/InvG/EscC/HrcC,GspD/ SctC family (COG1450): SKTS_RS01485 (WP_244617412.1, 624 aa), SKTS_RS02235 (WP_173059692.1, 584 aa), SKTS_RS08905 (WP_173063464.1, 264 aa)
- GspE, Type II secretion system/type IV pilus assembly ATPase GspE/PulE/PilB (COG2804): SKTS_RS01410 (WP_173059273.1, 567 aa), SKTS_RS02245 (WP_173059699.1, 567 aa), SKTS_RS06105 (WP_173061800.1, 744 aa), SKTS_RS09085 (WP_244617488.1, 782 aa), SKTS_RS12740 (WP_173065569.1, 566 aa), SKTS_RS14510 (WP_173066509.1, 590 aa), SKTS_RS16645 (WP_173067670.1, 576 aa)
- GspF, Type II secretion system/type IV pilus membrane platform protein GspF/PulF/PilC (COG1459): SKTS_RS01420 (WP_173059279.1, 409 aa), SKTS_RS02250 (WP_173059702.1, 401 aa), SKTS_RS12745 (WP_173065572.1, 396 aa), SKTS_RS16650 (WP_173067673.1, 404 aa)
- GspL, Type II secretion system/type IV pilus alignment protein GspL/PulL/PilM (COG4972): SKTS_RS01465 (WP_173059303.1, 313 aa), SKTS_RS16235 (WP_173067432.1, 357 aa)
- GspM, Type II secretion system/type IV pilus alignment protein GspM/PulM/PilN (COG3166): SKTS_RS16230 (WP_173067430.1, 206 aa)
- GspO, Type II secretion system/type IV prepilin peptidase GspO/PulO/PilD (COG1989): SKTS_RS16655 (WP_173067676.1, 290 aa)
- GspO, Type II secretion system/type IV prepilin peptidase GspO/PulO/PilD (COG2165): SKTS_RS01450 (WP_244617492.1, 285 aa), SKTS_RS12705 (WP_173065548.1, 125 aa), SKTS_RS12710 (WP_173065551.1, 160 aa), SKTS_RS12750 (WP_244617514.1, 132 aa), SKTS_RS16745 (WP_173067731.1, 225 aa), SKTS_RS19080 (WP_173059285.1, 159 aa), SKTS_RS19085 (WP_173059288.1, 136 aa), SKTS_RS19090 (WP_173059291.1, 150 aa)
- ComE, Type II secretion system/DNA uptake membrane channel ComE/HofQ (COG4796): SKTS_RS12715 (WP_173065554.1, 781 aa), SKTS_RS16215 (WP_173067421.1, 730 aa)
- PilO, Type II secretion system/type IV pilus alignment protein PilO (COG3167): SKTS_RS12725 (WP_173065560.1, 207 aa), SKTS_RS16225 (WP_173067427.1, 215 aa)
- FimV, Type IV pilus assembly protein FimV (COG3170): SKTS_RS06635 (WP_173062095.1, 974 aa), SKTS_RS13525 (WP_173065988.1, 387 aa), SKTS_RS13675 (WP_173066063.1, 543 aa)
- PilA, Type IV pilus major pilin PilA (COG4969): SKTS_RS16485 (WP_173067577.1, 147 aa)
- PilE, Type IV pilus minor pilin/pseudopilin PilE (COG4968): SKTS_RS06405 (WP_188200239.1, 139 aa)
- PilF, Type IV pilus assembly pilotin PilF, contains TPR repeats (COG3063): SKTS_RS02680 (WP_173059942.1, 549 aa), SKTS_RS07350 (WP_173062527.1, 927 aa), SKTS_RS09210 (WP_173063646.1, 366 aa), SKTS_RS13620 (WP_173066042.1, 256 aa), SKTS_RS16495 (WP_173067583.1, 970 aa), SKTS_RS17380 (WP_173068078.1, 574 aa), SKTS_RS17690 (WP_173068235.1, 473 aa)
- PilJ, PilJ domain of type IV pilus chemoreceptor PilJ (COG6004): SKTS_RS01185 (WP_173059149.1, 711 aa)
- PilT, Type IV pilus retraction ATPase PilT/PilU (COG2805): SKTS_RS02540 (WP_173059867.1, 347 aa)
- PilV, Type IV pilus minor pilin/pseudopilin PilV (COG4967): SKTS_RS01445 (WP_173059294.1, 198 aa), SKTS_RS06425 (WP_173061972.1, 148 aa)
- PilW, Type IV pilus minor pilin/pseudopilin PilW (COG4966): SKTS_RS06420 (WP_173069011.1, 363 aa)
- PilX, Type IV pilus assembly protein PilX (COG4726): SKTS_RS06415 (WP_173061969.1, 188 aa)
- PilY1, Type IV pilus tip-associated adhesin PilY1 (COG3419): SKTS_RS06410 (WP_173061967.1, 1288 aa)
Not found in this genome: EpsS (COG6003), GspC (COG3031), GspN (COG6001), GspS (COG6002), PulJ (COG4795), PilX2 (COG6006), PilY2 (COG6005)

Pathway or system: Type II secretion/Type IV pili.
